Organism: Enemella dayhoffiae. Proteins placed by automatic annotation (unreviewed entries).

Member: UDP-N-acetylglucosamine diphosphorylase (EC 2.7.7.23); glucosamine-1-phosphate N-acetyltransferase (EC 2.3.1.157). Genes: glmU (CGZ93_16135, A0A255GQI6)
  N-acetyl-alpha-D-glucosamine 1-phosphate + UTP + H(+) = UDP-N-acetyl-alpha-D-glucosamine + diphosphate [RHEA:13509]
  alpha-D-glucosamine 1-phosphate + acetyl-CoA = N-acetyl-alpha-D-glucosamine 1-phosphate + CoA + H(+) [RHEA:13725]

Pathway: LPS lipid A biosynthesis (bacterial outer membrane biogenesis) in Enemella dayhoffiae.
